# Treponema phagedenis S2.3

Carbohydrate-active enzymes of this genome, by CAZy family (locus or protein name [GenBank protein]).
Taxonomy ID: 162
Lineage: cellular organisms; Bacteria; Pseudomonadati; Spirochaetota; Spirochaetia; Treponematales; Treponemataceae; Treponema
Glycoside Hydrolases (GH) in 32 proteins; GlycosylTransferases (GT) in 14 proteins; Carbohydrate Esterases (CE) in 1 proteins; Carbohydrate-Binding Modules (CBM) in 9 proteins

GH1
  FUT83_06380 [QEK03467.1]
GH2
  FUT83_00190 (UidA) [QEK02367.1]
  FUT83_14645 [QEK04912.1]
GH3
  FUT83_12635 [QEK04562.1]
  FUT83_00180 [QEK02365.1]
  FUT83_09065 [QEK03936.1]
GH4
  FUT83_14840 [QEK04943.1]
  FUT83_15190 [QEK05008.1]
GH13
  FUT83_08045 [QEK03759.1]
GH18
  FUT83_14070 [QEK04806.1]
GH20
  FUT83_05975 [QEK03396.1]
  FUT83_09200 [QEK03959.1]
GH23
  FUT83_09225 [QEK03964.1]
  FUT83_04995 [QEK03224.1]
GH23+CBM50+CBM50
  FUT83_07060 [QEK03585.1]
GH29
  FUT83_14075 [QEK04807.1]
  FUT83_09960 [QEK04093.1]
GH33
  FUT83_12180 [QEK04479.1]
GH35
  FUT83_03555 [QEK02976.1]
GH38
  FUT83_01545 [QEK02615.1]
GH57
  FUT83_14125 [QEK04817.1]
  FUT83_04735 [QEK03182.1]
GH63
  FUT83_07650 [QEK03691.1]
GH77
  FUT83_06125 (MalQ) [QEK03423.1]
  FUT83_06445 [QEK03479.1]
GH95
  FUT83_07025 [QEK03579.1]
GH123
  FUT83_01980 [QEK02696.1]
GH130
  FUT83_09825 [QEK04068.1]
GH170
  FUT83_00755 [QEK02472.1]
GH171
  FUT83_09690 [QEK04046.1]
GHnc
  FUT83_06355 [QEK05170.1]
GT4
  FUT83_06835 [QEK03544.1]
  FUT83_06850 [QEK05174.1]
  FUT83_05235 [QEK05155.1]
GT5
  FUT83_12025 (GlgA) [QEK04456.1]
  FUT83_11850 [QEK04427.1]
GT26
  FUT83_15150 [QEK05001.1]
GT28
  FUT83_05495 (MurG) [QEK03312.1]
  FUT83_05255 [QEK03273.1]
GT35
  FUT83_14615 [QEK04907.1]
GT51
  FUT83_06250 [QEK03445.1]
  FUT83_10115 (PbpC) [QEK04122.1]
GT56
  FUT83_06865 [QEK03549.1]
GT119
  FUT83_05115 (FtsW) [QEK03246.1]
  FUT83_11635 (RodA) [QEK04386.1]
CE9
  FUT83_09025 (NagA) [QEK03930.1]
CBM48+GH13
  FUT83_00065 (GlgX) [QEK02344.1]
CBM50
  FUT83_06240 [QEK03443.1]
  FUT83_09230 [QEK03965.1]
  FUT83_14370 [QEK04864.1]
CBM50+CBM50
  FUT83_13165 [QEK05242.1]
  FUT83_10065 [QEK04112.1]
  FUT83_10050 [QEK04109.1]
CBMnc
  FUT83_03880 [QEK03035.1]